L-leucine biosynthesis in Heliomicrobium undosum

Class: Amino-acid biosynthesis. Proteins placed by automatic annotation (unreviewed entries).

Sub-pathway: L-leucine from 3-methyl-2-oxobutanoate
Step 1 of 4: 2-isopropylmalate synthase (EC 2.3.3.13). Genes: leuA (GTO91_02570, A0A845KYJ6), leuA (GTO91_08525, A0A845L7P6)
  3-methyl-2-oxobutanoate + acetyl-CoA + H2O = (2S)-2-isopropylmalate + CoA + H(+) [RHEA:21524]
Step 2 of 4: 3-isopropylmalate dehydratase (EC 4.2.1.33). Genes: leuC (GTO91_08530, A0A845L3N7), leuD (GTO91_08535, A0A845L521)
  (2R,3S)-3-isopropylmalate = (2S)-2-isopropylmalate [RHEA:32287]
Step 3 of 4: 3-isopropylmalate dehydrogenase (EC 1.1.1.85). Genes: leuB (GTO91_08540, A0A845LA23)
  (2R,3S)-3-isopropylmalate + NAD(+) = 4-methyl-2-oxopentanoate + CO2 + NADH [RHEA:32271]
Step 4 of 4: branched-chain-amino-acid transaminase (EC 2.6.1.42). Genes: ilvE (GTO91_08500, A0A845L0N7), GTO91_03350 (A0A845L1A6)
  L-isoleucine + 2-oxoglutarate = (S)-3-methyl-2-oxopentanoate + L-glutamate [RHEA:24801]
  L-valine + 2-oxoglutarate = 3-methyl-2-oxobutanoate + L-glutamate [RHEA:24813]
  L-leucine + 2-oxoglutarate = 4-methyl-2-oxopentanoate + L-glutamate [RHEA:18321]
